Organism: Ensifer adhaerens Casida A, genome GCF_000697965.2 (Alphaproteobacteria); 6 of 8 orthologous groups of one pathway present.

- PlsC, 1-acyl-sn-glycerol-3-phosphate acyltransferase (COG0204; EC 2.3.1.51): FA04_RS00215 (WP_034797405.1, 263 aa), FA04_RS06015 (WP_034796029.1, 214 aa), FA04_RS14145 (WP_034806600.1, 263 aa), FA04_RS32375 (WP_034796307.1, 1132 aa)
- CdsA, CDP-diglyceride synthetase (COG0575; EC 2.7.7.41): FA04_RS06345 (WP_034796700.1, 277 aa)
- Cls, Phosphatidylserine/phosphatidylglycerophosphate/cardiolipin synthase (COG1502; EC 2.7.8.8): FA04_RS04945 (WP_034803632.1, 519 aa), FA04_RS06440 (WP_034796670.1, 487 aa), FA04_RS25445 (WP_051659532.1, 614 aa)
- Psd, Phosphatidylserine decarboxylase (COG0688; EC 4.1.1.65): FA04_RS04235 (WP_034803995.1, 232 aa)
- PgsA, Phosphatidylglycerophosphate synthase (COG0558; EC 2.7.8.5): FA04_RS04495 (WP_034803862.1, 195 aa), FA04_RS06000 (WP_034795863.1, 218 aa)
- PgpB, Membrane-associated phospholipid phosphatase (COG0671; EC 3.1.3.27): FA04_RS17590 (WP_034800174.1, 229 aa)
Not found in this genome: PlsB (COG2937), PgpA (COG1267)

Pathway or system: Phospholipid biosynthesis.
